Hexose metabolism in Rosistilla carotiformis

Class: Carbohydrate metabolism. Proteins placed by automatic annotation (unreviewed entries).

Member: aldose 1-epimerase (EC 5.1.3.3). Genes: mro_1 (Poly24_02230, A0A518JLV9), mro_2 (Poly24_19370, A0A518JRR9)
  alpha-D-glucose = beta-D-glucose [RHEA:10264]
